Organism: Neospora caninum. Proteins placed by automatic annotation (unreviewed entries).

Sub-pathway: XMP from IMP
Step 1 of 1: IMP dehydrogenase (EC 1.1.1.205). Genes: NCLIV_032920 (F0VIE3)
  IMP + NAD(+) + H2O = XMP + NADH + H(+) [RHEA:11708]

Pathway: XMP biosynthesis via de novo pathway (purine metabolism) in Neospora caninum.
